# Pentose and glucuronate interconversions - Oryzias melastigma (Indian medaka)
KEGG pathway oml00040
Organism: Oryzias melastigma (Indian medaka) (Eukaryotes > Animals > Fishes > other Teleostei)
Genes are placed on KEGG's reference pathway by orthology. The organism may not use every step.
Class: Metabolism > Carbohydrate metabolism

[Glucuronate pathway (uronate pathway) (module M00014, complete in this genome)]
1) UDP-glucose <=> UDP-glucuronate. UDP-glucose + H2O + 2 NAD+ <=> UDP-glucuronate + 2 NADH + 2 H+ (R00286, EC 1.1.1.22). Catalysed by UDPglucose 6-dehydrogenase: ugdh (112157439).
2) UDP-glucuronate <=> beta-D-Glucuronoside. UDP-glucuronate + ROH <=> UDP + beta-D-Glucuronoside (R01383, EC 2.4.1.17). Catalysed by glucuronosyltransferase: 112138589, 112139013, 112139015, 112139429, 112139434, 112139439, 112139455, 112140536, 112141786, 112141787, 112147337, 112148014, 112154581, 112155322, ugt5g1 (112156476), 112160318, 112160570, 112160571, 112160708, 112160709, 112160710, 112160960, 118597884.
3) beta-D-Glucuronoside => D-Glucuronate. H2O + beta-D-Glucuronoside <=> D-Glucuronate + Alcohol (R01478, EC 3.2.1.31). Catalysed by beta-glucuronidase: gusb (112142373); klotho: kl (112142687).
4) D-Glucuronate <=> L-Gulonate. L-Gulonate + NADP+ <=> D-Glucuronate + NADPH + H+ (R01481, EC 1.1.1.2). Catalysed by alcohol dehydrogenase (NADP+): akr1a1a (112148243), akr1a1b (112150478).
5) L-Gulonate <=> 3-Dehydro-L-gulonate. L-Gulonate + NAD+ <=> 3-Dehydro-L-gulonate + NADH + H+ (R02640, EC 1.1.1.45). Catalysed by L-gulonate 3-dehydrogenase: cryl1 (112155251).
6) 3-Dehydro-L-gulonate <=> L-Xylulose. 3-Dehydro-L-gulonate <=> L-Xylulose + CO2 (R01905, EC 4.1.1.34). Catalysed by dehydro-L-gulonate decarboxylase: bkgd (112142756).
7) L-Xylulose <=> Xylitol. Xylitol + NADP+ <=> L-Xylulose + NADPH + H+ (R01904, EC 1.1.1.10). Catalysed by L-xylulose reductase: dcxr (112162335).
8) Xylitol <=> D-Xylulose. Xylitol + NAD+ <=> D-Xylulose + NADH + H+ (R01896, EC 1.1.1.14). Catalysed by L-iditol 2-dehydrogenase: sord (112161000).
9) D-Xylulose <=> D-Xylulose 5-phosphate. ATP + D-Xylulose <=> ADP + D-Xylulose 5-phosphate (R01639, EC 2.7.1.17). Catalysed by xylulokinase: xylb (112151320).

[Further reactions]
* D-Glucose 1-phosphate => UDP-glucose. UTP + D-Glucose 1-phosphate <=> Diphosphate + UDP-glucose (R00289, EC 2.7.7.9). Catalysed by UTP--glucose-1-phosphate uridylyltransferase: 112157008, ugp2b (112162051).
* D-Glucuronate <=> D-Glucuronate 1-phosphate. ATP + D-Glucuronate <=> ADP + D-Glucuronate 1-phosphate (R01476, EC 2.7.1.43). Catalysed by glucuronokinase: gkup (112136452).
* Xylitol <=> D-Xylose. Xylitol + NADP+ <=> D-Xylose + NADPH + H+ (R01431, EC 1.1.1.21). Catalysed by aldehyde reductase: 112153991.
* D-Xylose => D-Xylonolactone. D-Xylose + NADP+ <=> D-Xylonolactone + NADPH + H+ (R01430, EC 1.1.1.179). Catalysed by dihydrodiol dehydrogenase / D-xylose 1-dehydrogenase (NADP): 112160989, 112160990.
* D-Ribulose 5-phosphate <=> D-Xylulose 5-phosphate (R01529, EC 5.1.3.1). Catalysed by ribulose-phosphate 3-epimerase: rpe (112155487).
* D-Ribulose <=> D-Ribulose 5-phosphate. ATP + D-Ribulose <=> ADP + D-Ribulose 5-phosphate (R01526, EC 2.7.1.47). Catalysed by D-ribulokinase: fggy (112147408).
* L-Arabitol <=> L-Arabinose. L-Arabitol + NAD+ <=> L-Arabinose + NADH + H+ (R01758, EC 1.1.1.21). Catalysed by aldehyde reductase: 112153991.
* L-Arabitol <=> L-Arabinose. L-Arabitol + NADP+ <=> L-Arabinose + NADPH + H+ (R01759, EC 1.1.1.21). Catalysed by aldehyde reductase: 112153991.
* D-Ribitol 5-phosphate <=> CDP-ribitol. CTP + D-Ribitol 5-phosphate <=> Diphosphate + CDP-ribitol (R02921, EC 2.7.7.40). Catalysed by D-ribitol-5-phosphate cytidylyltransferase: crppa (112136728).

[Modules complete in this genome]
* Glucuronate pathway (uronate pathway) (M00014)
